EMBL GEMs Bacillus shackletonii LMG 18435: Citric Acid Cycle
Organism: Bacillus shackletonii LMG 18435
13 reactions and 19 genes.
The model file names no subsystems; reactions are grouped by the subsystem or pathway that their identifiers have in BiGG, VMH, KEGG or MetaCyc, so a group may be only a fragment of its pathway.

1. Oxoglutarate dehydrogenase (dihydrolipoamide S-succinyltransferase) (AKGDb), EC 2.3.1.61
   Coenzyme A + S Succinyldihydrolipoamide → Succinyl-CoA + Dihydrolipoamide  (cytosol)
   Genes: WP_055738667.1 or WP_055739576.1

2. Succinyl-CoA synthetase (ADP-forming) (SUCOAS), EC 6.2.1.5
   ATP + Coenzyme A + Succinate ⇌ ADP + Phosphate + Succinyl-CoA  (cytosol)
   Genes: WP_055740425.1 and WP_055740426.1

3. Fumarase (FUM), EC 4.2.1.2
   Fumarate + H2O ⇌ L-Malate  (cytosol)
   Genes: WP_055742226.1 or WP_083489392.1

4. Malate dehydrogenase (MDH), EC 1.1.1.37
   L-Malate + Nicotinamide adenine dinucleotide ⇌ H+ + Nicotinamide adenine dinucleotide - reduced + Oxaloacetate  (cytosol)
   Genes: WP_055739048.1

5. Citrate synthase (CS), EC 2.3.3.3
   Acetyl-CoA + H2O + Oxaloacetate → Citrate + Coenzyme A + H+  (cytosol)
   Genes: WP_055738133.1 or WP_055739046.1

6. Aconitase (ACONT), EC 4.2.1.3
   Citrate ⇌ Isocitrate  (cytosol)
   Genes: WP_055739733.1

7. Aconitase (half-reaction B, Isocitrate hydro-lyase) (ACONTb), EC 4.2.1.3
   Cis-Aconitate + H2O ⇌ Isocitrate  (cytosol)
   Genes: WP_055742381.1

8. Isocitrate dehydrogenase (NADP) (ICDHyr), EC 1.1.1.42
   Isocitrate + Nicotinamide adenine dinucleotide phosphate ⇌ 2-Oxoglutarate + CO2 + Nicotinamide adenine dinucleotide phosphate - reduced  (cytosol)
   Genes: WP_055739047.1

9. 2-Oxogluterate dehydrogenase (AKGDH), EC 2.3.1.61
   2-Oxoglutarate + Coenzyme A + Nicotinamide adenine dinucleotide → CO2 + Nicotinamide adenine dinucleotide - reduced + Succinyl-CoA  (cytosol)
   Genes: WP_055739575.1 and WP_055739576.1 and WP_055740559.1

10. 2 oxoglutarate decarboxylase (OXGDC), EC 4.1.1.71
   2-Oxoglutarate + H+ → CO2 + Succinic semialdehyde  (cytosol)
   Genes: WP_055738953.1

11. Aconitase (half-reaction A, Citrate hydro-lyase) (ACONTa), EC 4.2.1.3
   Citrate ⇌ Cis-Aconitate + H2O  (cytosol)
   Genes: WP_055742381.1

12. Malate dehydrogenase (ubiquinone 8 as acceptor) (MDH2)
   L-Malate + Ubiquinone-8 → Oxaloacetate + Ubiquinol-8  (cytosol)
   Genes: WP_055741592.1

13. Succinate dehydrogenase (SUCD1), EC 1.3.5.1
   Flavin adenine dinucleotide reduced + Fumarate → Flavin adenine dinucleotide oxidized + Succinate  (cytosol)
   Genes: WP_055739086.1 and WP_055739087.1 and WP_055739088.1